A KEGG organism pathway
Organism: Streptomyces griseorubiginosus (Prokaryotes > Bacteria > Actinomycetota > Streptomyces)
Genes are placed on KEGG's reference pathway by orthology. The organism may not use every step.

Reactions
- Isopenicillin N <=> Penicillin N (R04147, EC 5.1.1.17). Catalysed by isopenicillin-N epimerase: cefD_2 (DWG14_07627).
- Cephalosporin C => Deacetylcephalosporin C. Cephalosporin C + H2O <=> Deacetylcephalosporin C + Acetate (R03062, EC 3.1.1.41). Catalysed by cephalosporin-C deacetylase: axeA_1 (DWG14_02113), axeA_2 (DWG14_07762).
- Penicillin => 6-Aminopenicillanate. Penicillin + H2O <=> Carboxylate + 6-Aminopenicillanate (R02170, EC 3.5.1.11). Catalysed by penicillin G amidase: acyII (DWG14_04418), quiP (DWG14_04872).

The pathway described above: Penicillin and cephalosporin biosynthesis - Streptomyces griseorubiginosus
KEGG pathway sge00311
Class: Metabolism > Biosynthesis of other secondary metabolites
